# External stimuli response > light > UV-B light

Organism: Arabidopsis thaliana
Source: MapMan bin assignment (MapMan store resource 532)

External stimuli response > light > UV-B light > photoreceptor (UVR8) (1):
UVR8

External stimuli response > light > UV-B light > transcriptional regulator (HY5) (2):
- HY5 (Basic-leucine zipper (bZIP) transcription factor family protein)
- HYH (HY5-homolog)

External stimuli response > light > UV-B light > regulatory protein (RUP) (2):
RUP2 RUP1

Identifier: 26.1.3
Parent bin: External stimuli response > light
Child terms with annotated genes: External stimuli response > light > UV-B light > photoreceptor (UVR8) (1); External stimuli response > light > UV-B light > transcriptional regulator (HY5) (2); External stimuli response > light > UV-B light > regulatory protein (RUP) (2)
